Lgals4
Organism: Mus musculus (translated from human by orthology)
Identifier: Q8K419
Protein name: Galectin-4

Regulation collected from pathway and interaction resources:
1. Pou2f1 induces transcription of Lgals4 [TRRUST, DoRothEA confidence D; PMID 12391146]
2. Binding partners, no direction known: Arpc3 [HPRD, SPIKE; PMID 16169070]; Rras2 [HPRD, SPIKE; PMID 16169070]